Organism: Alistipes shahii WAL 8301. Proteins placed by automatic annotation (unreviewed entries).

Member: tRNA-guanosine(34) preQ1 transglycosylase (EC 2.4.2.29). Genes: tgt (AL1_15060, D4ILX2)
  7-aminomethyl-7-carbaguanine + guanosine(34) in tRNA = 7-aminomethyl-7-carbaguanosine(34) in tRNA + guanine [RHEA:24104]
Member: S-adenosylmethionine:tRNA ribosyltransferase-isomerase (EC 2.4.99.17). Genes: queA (AL1_17280, D4IMF0), queA (AL1_22970, D4INP5)
  7-aminomethyl-7-carbaguanosine(34) in tRNA + S-adenosyl-L-methionine = epoxyqueuosine(34) in tRNA + adenine + L-methionine + 2 H(+) [RHEA:32155]

Pathway: tRNA-queuosine biosynthesis (trna modification) in Alistipes shahii WAL 8301.
